Regulon: Araip.N4R5C targets
Species: Arachis ipaensis
Database: PlantRegMap
Method: promoter scan with the factor's binding motif, no further support

Genes with the motif in their promoter (285):
Araip.7QQ9G, Araip.PK4KZ, Araip.V2N95, Araip.FNP9R, Araip.0158U, Araip.V0UAH, Araip.YYM3K, Araip.ZAJ5B, Araip.CA1LV, Araip.GC38Z, Araip.F0D74, Araip.F0IZD, Araip.WVS7I, Araip.RFU26, Araip.W2QM3, Araip.RG5L1, Araip.B0HL4, Araip.YHI2Y, Araip.JV3B0, Araip.IZ321, Araip.X9010, Araip.65NQK, Araip.EZ4VM, Araip.L6D2T, Araip.8HG7L,
Araip.M0N6V, Araip.DXM9R, Araip.AN1ZL, Araip.HLH7K, Araip.IB3M3, Araip.F8GAV, Araip.4S6TB, Araip.D25IX, Araip.NZ1GJ, Araip.D4JBQ, Araip.WTW2C, Araip.P362B, Araip.187W4, Araip.D0R52, Araip.GY1Z5, Araip.I6NP0, Araip.EM19V, Araip.HE3VH, Araip.H70JX, Araip.IW02I, Araip.ZQ3Q0, Araip.V6F37, Araip.RI1U8, Araip.KFG3S, Araip.Z84HF,
Araip.P8YRX, Araip.4EQ99, Araip.S8QDC, Araip.6F7K8, Araip.G9TYG, Araip.SV3A6, Araip.M8GI8, Araip.M44AZ, Araip.67Z7X, Araip.H5SDY, Araip.C4T4Y, Araip.UI86Z, Araip.C67VJ, Araip.15K3T, Araip.68648, Araip.YVS7I, Araip.Z71PW, Araip.L7J51, Araip.354H4, Araip.BTF60, Araip.86LG3, Araip.6E2A5, Araip.15BWN, Araip.29B8L, Araip.96BRD,
Araip.XIL9V, Araip.G96XD, Araip.B4FQT, Araip.9M1M3, Araip.Y7XKA, Araip.0B3H2, Araip.M4HDH, Araip.L1GQW, Araip.92BTQ, Araip.04GN0, Araip.BJ1N2, Araip.D1J6I, Araip.DSD84, Araip.US7J4, Araip.TA9B3, Araip.G63IL, Araip.9E2BM, Araip.TSY5A, Araip.CK5AT, Araip.1G1P1, Araip.9FY7N, Araip.L1D01, Araip.XCN0X, Araip.KWY24, Araip.XZ7E2,
Araip.PP1VA, Araip.WP65K, Araip.XTZ68, Araip.B3LWY, Araip.QXV73, Araip.1X10D, Araip.87MIE, Araip.ZIQ8D, Araip.7SM2W, Araip.AR6KP, Araip.YI248, Araip.EQ5RE, Araip.2V014, Araip.HSH1H, Araip.556CL, Araip.Q2WID, Araip.JRM2E, Araip.T9GS8, Araip.PA7ZE, Araip.0M61P, Araip.TB4WJ, Araip.K82BP, Araip.68A3E, Araip.H4HC9, Araip.C7HLU,
Araip.3C3NX, Araip.MY1RF, Araip.WD35J, Araip.6D8ND, Araip.6S3JM, Araip.NI50M, Araip.J0WII, Araip.XJ4FW, Araip.H4V79, Araip.7ZE11, Araip.2KA48, Araip.S1N8M, Araip.XSM0B, Araip.ZZ77A, Araip.9BR9D, Araip.U6WSS, Araip.HC3DT, Araip.727WX, Araip.QG9WY, Araip.C0N7L, Araip.A23JJ, Araip.SV52G, Araip.LE8M8, Araip.HF7IH, Araip.B0DWI,
Araip.97PUZ, Araip.6AC3Q, Araip.N9EX2, Araip.XA90D, Araip.759F3, Araip.02RGA, Araip.4PC2S, Araip.WT5SG, Araip.58WPM, Araip.9TS8B, Araip.C0Q2H, Araip.YDR26, Araip.QK3HR, Araip.2MY4B, Araip.SB0DM, Araip.7CW07, Araip.B7RLF, Araip.Q6ALA, Araip.78J7Z, Araip.5BQ4Y, Araip.VN40S, Araip.NB9XC, Araip.D09NF, Araip.11CVG, Araip.13S1J,
Araip.5TL8Y, Araip.JAU44, Araip.K092E, Araip.K9BRU, Araip.LBY97, Araip.F7WNF, Araip.6B6FE, Araip.S6RNY, Araip.12PBZ, Araip.MB9W4, Araip.P3TAV, Araip.1R1RN, Araip.S4JFP, Araip.K8CXS, Araip.MTD6G, Araip.53HJX, Araip.26AKM, Araip.MS6FQ, Araip.0Y9XE, Araip.B03KK, Araip.YBK32, Araip.G88UP, Araip.YU75F, Araip.N3X85, Araip.I8TMF,
Araip.ZSB4P, Araip.SS4HT, Araip.BA4D4, Araip.P5EEK, Araip.40P7B, Araip.UX1P1, Araip.BE46A, Araip.G4CSD, Araip.Q7322, Araip.YGC74, Araip.500Y8, Araip.556GV, Araip.NH8J1, Araip.CDY0S, Araip.30SFS, Araip.EFV7I, Araip.TH3VS, Araip.2L05E, Araip.ES7LH, Araip.XQS5P, Araip.IBY2K, Araip.KY62R, Araip.57ZZX, Araip.46W2I, Araip.JS7FE,
Araip.6893I, Araip.UDG0W, Araip.LL2Y3, Araip.UCS32, Araip.515IP, Araip.F7999, Araip.9J3I9, Araip.B5SML, Araip.BN094, Araip.J404K, Araip.NMK61, Araip.7UD9U, Araip.RB8ZN, Araip.RLZ5T, Araip.UG2G4, Araip.28MLC, Araip.MKK8M, Araip.168FZ, Araip.K1LXC, Araip.725QY, Araip.HNS14, Araip.V6CKT, Araip.35BLU, Araip.M21JP, Araip.8R852,
Araip.K116B, Araip.99K9M, Araip.IJN9D, Araip.IH4BQ, Araip.9IQ70, Araip.H52C0, Araip.AQ43P, Araip.26RHR, Araip.S1Z4S, Araip.V8A7S, Araip.0XF1A, Araip.GR68V, Araip.2D6WP, Araip.YZ1ZI, Araip.YV317, Araip.8JA9Y, Araip.UE3EB, Araip.CJ1ZA, Araip.17Z7K, Araip.ZRP4N, Araip.IF9KA, Araip.Q2I1K, Araip.W926H, Araip.CP1U6, Araip.RNV93,
Araip.EIP81, Araip.X3YY3, Araip.K4AYE, Araip.YFN5K, Araip.66MK2, Araip.5YW1A, Araip.HL1DX, Araip.S7B4Z, Araip.Z97CX, Araip.664WZ
